Phospholipid metabolism in Lophotis ruficrista

Class: Lipid metabolism. Proteins placed by automatic annotation (unreviewed entries).

Member: phosphatidate phosphatase (EC 3.1.3.4); diacylglycerol diphosphate phosphatase (EC 3.6.1.75); 2-lysophosphatidate phosphatase (EC 3.1.3.106). Genes: Plpp1 (LOPRUF_R08238, A0A7K8KBG6)
  a 1,2-diacyl-sn-glycero-3-phosphate + H2O = a 1,2-diacyl-sn-glycerol + phosphate [RHEA:27429]
  N-(octanoyl)-sphing-4-enine-1-phosphate + H2O = N-octanoylsphing-4-enine + phosphate [RHEA:62040]
  sphing-4-enine 1-phosphate + H2O = sphing-4-enine + phosphate [RHEA:27518]
  a monoacyl-sn-glycero-3-phosphate + H2O = a monoacylglycerol + phosphate [RHEA:46736]
  1,2-dihexadecanoyl-sn-glycero-3-phosphate + H2O = 1,2-dihexadecanoyl-sn-glycerol + phosphate [RHEA:43236]
  (9Z)-octadecenoyl-sn-glycero-3-phosphate + H2O = (9Z-octadecenoyl)-glycerol + phosphate [RHEA:50884]
  an N-acylsphing-4-enine 1-phosphate + H2O = an N-acylsphing-4-enine + phosphate [RHEA:33743]
  1,2-di-(9Z-octadecenoyl)-sn-glycero-3-phosphate + H2O = 1,2-di-(9Z-octadecenoyl)-sn-glycerol + phosphate [RHEA:43244]
  N-(9Z-octadecenoyl)-ethanolamine phosphate + H2O = N-(9Z-octadecenoyl) ethanolamine + phosphate [RHEA:62160]
  a 1,2-diacyl-sn-glycerol 3-diphosphate + H2O = a 1,2-diacyl-sn-glycero-3-phosphate + phosphate + H(+) [RHEA:27449]
  1-(9Z-octadecenoyl)-sn-glycero-3-phosphate + H2O = 1-(9Z-octadecenoyl)-sn-glycerol + phosphate [RHEA:39835]
  1-hexadecanoyl-2-(9Z-octadecenoyl)-sn-glycero-3-phosphate + H2O = 1-hexadecanoyl-2-(9Z-octadecenoyl)-sn-glycerol + phosphate [RHEA:41255]
  a 1-acyl-sn-glycero-3-phosphate + H2O = a 1-acyl-sn-glycerol + phosphate [RHEA:33155]
Other members. Genes: Lpcat1 (LOPRUF_R09164, A0A7K8JHV7), Plpp4 (LOPRUF_R13807, A0A7K8JSS8), Plpp5 (LOPRUF_R07853, A0A7K8JY52)
